A KEGG organism pathway
Organism: Passer montanus (Eurasian tree sparrow) (Eukaryotes > Animals > Birds > Passeriformes)
Genes are placed on KEGG's reference pathway by orthology. The organism may not use every step.

Interactions and regulation (reference wiring, genes placed by orthology)
* Key: -> activation, -| inhibition, => induced expression, =| repressed expression, --- binding, -+- dissociation, ..> indirect effect, -/- lost interaction, ... state change.
* Acetylcholine -> CHRM2 group (CHRM2, CHRM3, CHRM4, CHRM5)
* L-Adrenaline/L-Noradrenaline -> ADRA1A group (ADRA1A, ADRA1B, ADRA1D, ADRA2A, ADRB1, ADRB2, ADRB3, 120498598 [ADRA2C], 120511618 [ADRA2C])
* Dopamine -> DRD1 group (DRD1, DRD2, DRD3, DRD4, DRD5, 120497183 [DRD5], 120501992 [DRD5])
* POMC -> MC2R group (MC2R, MC3R, MC4R, MC5R)
* F2 group (F2, 120497747 [PRSS1_2_3], 120501342 [PLG], 120506933 [PLG], 120496702 [CTSG], 120498085 [CTSG], 120504508 [CTSG]) -> F2R group (F2R, F2RL1, F2RL2, F2RL3)
* UTS2/UTS2B -> 120505487 [UTS2R]/120505606 [UTS2R]/120509949 [UTS2R]
* 120509595 [AVP] -> AVPR1A/AVPR1B/120510796 [AVPR2]
* Anandamide/2-Arachidonoylglycerol -> CNR1/CNR2
* 2-Acetyl-1-alkyl-sn-glycero-3-phosphocholine -> PTAFR
* CALCB group (CALCB, ADM, ADM2, IAPP) -> CALCR/CALCRL
* CRH group (CRH, UCN, UCN3, 120507081 [CRH]) -> CRHR2/120498402 [CRHR1]
* Calcitonin -> CALCR/CALCRL
* LYPD6/LYPD6B -> CHRNA1 group (CHRNA1, CHRNA2, CHRNA3, CHRNA4, CHRNA5, CHRNA6, CHRNA7, CHRNA9, CHRNA10, CHRNB2, CHRNB3, CHRNB4, CHRND, CHRNG, 120509481 [CHRNA7])
* N-Acetylaspartylglutamate -> GRIN1 group (GRIN1, GRIN2A, GRIN2B, GRIN2C, GRIN3B, 120505234 [GRIN2D], 120502676 [GRIN3A])
* 4-Aminobutanoate -> GABRA4 group (GABRA4, GABRA2, GABRA6, GABRA1, GABRA5, GABRA3, GABRB1, GABRB2, GABRB3, GABRD, GABRG1, GABRG2, GABRG3, GABRP, GABRR3, GABRR2, 120512698 [GABRE], 120502065 [GABRP], 120511384 [GABRR], 120512662 [GABRQ])
* Acetylcholine -> CHRNA1 group
* Serotonin -> HTR1A group (HTR1A, HTR1F, HTR1B, HTR1E, HTR1D, HTR2B, HTR2A, HTR2C, HTR4, HTR5A, HTR6, HTR7, 120512370 [HTR5], 120509559 [HTR7])
* Histamine -> HRH1 group (HRH1, HRH2, HRH3, 120509374 [HRH2], 120507977 [HRH3], 120512138 [HRH3], 120512139 [HRH3])
* Tyramine/Tryptamine/Octopamine -> TAAR1
* 120495893 [MLN] -> MLNR
* NMU/NMS -> NMUR1/NMUR2
* NPVF -> NPFFR1/NPFFR2
* PRLH/120503677 [PRH] -> PRLHR/120500966 [PRLHR]
* PMCH -> MCHR1
* GNRH1/120509716 [GNRH] -> 120509076 [GNRHR]/120509114 [GNRHR]
* TRH -> TRHR/120497850 [TRHR]
* GIP -> 120508278 [GIPR]
* GCG -> GCGR/120512911 [GCGR]
* GCG -> GLP1R/GLP2R
* ATP/UTP/ADP -> P2RX1 group (P2RX1, P2RX3, P2RX4, P2RX5, 120510368 [P2RX6])
* L-Glutamate -> GRIA1 group (GRIA1, GRIA2, GRIA3, GRIA4, GRIK1, GRIK2, GRIK3, GRIK4, GRID1, GRID2, GRIN1, GRIN2A, GRIN2B, GRIN2C, GRIN3B, 120505234 [GRIN2D], 120502676 [GRIN3A])
* L-Aspartate -> GRIA1 group
* L-Cysteate -> GRIA1 group
* L-Homocysteic acid -> GRIA1 group
* APELA -> APLNR
* AGT -> AGTR1/AGTR2
* APLN -> APLNR
* NPY/120498209 [PYY]/120498213 [PYY] -> NPY1R group (NPY1R, NPY2R, NPY4R2, NPY5R, GPR83, 120498636 [NPY2R], 120498435 [NPY6R], 120508765 [GPR83], 120508775 [GPR83])
* NPW -> NPBWR1/NPBWR2
* NPS -> NPSR1
* FSHB/CGA -> 120501440 [FSHR]
* CGA/120509430 [LHB] -> 120501286 [LHCGR]
* TSHB/CGA -> TSHR
* GPHB5 -> TSHR
* Melatonin -> MTNR1A/GPR50/MTNR1B
* 1-Acyl-sn-glycerol 3-phosphate -> LPAR4 group (LPAR4, LPAR1, LPAR2, LPAR3, 120507715 [LPAR1])
* PTH -> PTH1R/120498211 [PTH1R]
* ADCYAP1 -> ADCYAP1R1
* Glycine -> GLRA1 group (GLRA1, GLRA2, GLRA3, GLRB)
* beta-Alanine -> GLRA1 group
* Taurine -> GLRA1 group
* N-Arachidonyldopamine -> TRPV1
* NMB/GRP -> NMBR/GRPR
* KNG1 -> BDKRB2
* C3 -> C3AR1
* Bombesin -> NMBR/GRPR
* NTS -> NTSR1
* POMC group (POMC, PENK, PDYN, PNOC) -> OPRD1 group (OPRD1, OPRK1, OPRM1, OPRL1)
* QRFP -> QRFPR
* Morphine -> OPRD1 group
* Endomorphin-1/Endomorphin-2 -> OPRD1 group
* Prostaglandin D2 -> PTGDR
* Prostaglandin E2 -> PTGER2/PTGER3/PTGER4
* Sphingosine 1-phosphate/Sphinganine 1-phosphate -> S1PR1 group (S1PR1, S1PR3, S1PR2, S1PR4)
* Leukotriene B4 -> 120508044 [LTB4R1]
* VIP -> VIPR1 group (VIPR1, VIPR2, 120498403 [VIPR1], 120510584 [VIPR1])
* N-Oleoyldopamine -> TRPV1
* Anandamide -> TRPV1
* Porphyrin -> TSPO
* Palmitoylethanolamide -> TRPV1
* C5 -> C5AR1
* CCK -> CCKAR/CCKBR
* 120509653 [OXT] -> OXTR
* SST -> SSTR1 group (SSTR1, SSTR2, SSTR3, SSTR4, SSTR5)
* HCRT -> HCRTR2
* Prostaglandin F2alpha -> PTGFR
* Thromboxane A2 -> TBXA2R
* AGT -> MAS1
* INSL5/120512040 [RLN3] -> RXFP1/RXFP3
* L-Glutamate/L-Aspartate/L-Cysteate -> GRM1 group (GRM1, GRM2, GRM3, GRM4, GRM5, GRM7, GRM8, 120503081 [GRM6])
* 120498393 [GH]/120500563 [GH] -> GHR
* Cortisol -> NR3C1
* Triiodothyronine/Thyroxine -> THRA/THRB
* EDN1/EDN2/EDN3 -> EDNRA/EDNRB/120512642 [EDNRB]
* GAL -> GALR1 group (GALR1, GALR2, GALR3, 120508064 [GALR1])
* SPX -> GALR1 group
* TAC1 -> TACR1
* TAC1 -> TACR2
* Adenosine -> ADORA2A group (ADORA2A, ADORA2B, ADORA3, 120497297 [ADORA1])
* ATP/UTP/ADP -> P2RY2 group (P2RY2, P2RY1, P2RY4, P2RY6, LPAR6, LPAR4, P2RY14, P2RY8, P2RY13, 120510732 [P2RY1], 120511335 [P2RY1], 120508748 [P2RY10], 120508749 [P2RY10], 120511190 [CXCR8], 120511212 [CXCR8], 120511225 [CXCR8])
* Leukotriene C4/Leukotriene D4/Leukotriene E4 -> CYSLTR1/CYSLTR2
* 4-Aminobutanoate -> GABBR2/GABBR1/GPR156
* LEP -> LEPR
* PRL/120510749 [PRL] -> PRLR
* Progesterone -> PGRMC2/PGRMC1
* Progesterone -> PAQR9
* Progesterone -> the complex of PGRMC2/PGRMC1 + TMEM97

Genes
* CHRM2 (120501679): muscarinic acetylcholine receptor M2 [K04130]
* CHRM3 (120501426): muscarinic acetylcholine receptor M3 isoform X1 [K04131]
* CHRM4 (120500501): muscarinic acetylcholine receptor M4 isoform X1 [K04132]
* CHRM5 (120500317): muscarinic acetylcholine receptor M5 [K04133]
* ADRA1A (120497181): alpha-1A adrenergic receptor [K04135]
* ADRA1B (120498689): alpha-1B adrenergic receptor [K04136]
* ADRA1D (120509347): alpha-1D adrenergic receptor [K04137]
* ADRA2A (120502217): alpha-2A adrenergic receptor [K04138]
* 120498598: alpha-2C adrenergic receptor-like [K04140]
* 120511618: alpha-2C adrenergic receptor-like [K04140]
* ADRB1 (120502000): beta-1 adrenergic receptor isoform X1 [K04141]
* ADRB2 (120498556): beta-2 adrenergic receptor [K04142]
* ADRB3 (120505926): beta-3 adrenergic receptor isoform X1 [K04143]
* DRD1 (120498480): D(1A) dopamine receptor [K04144]
* DRD2 (120508503): D(2) dopamine receptor isoform X1 [K04145]
* DRD3 (120506415): D(3) dopamine receptor [K04146]
* DRD4 (120500962): D(4) dopamine receptor [K04147]
* 120497183: D(1) dopamine receptor-like [K05840]
* 120501992: D(1)-like dopamine receptor [K05840]
* DRD5 (120511587): D(1B) dopamine receptor [K05840]
* HRH1 (120501774): histamine H1 receptor [K04149]
* HRH2 (120498767): histamine H2 receptor isoform X1 [K04150]
* 120509374: probable G-protein coupled receptor No9 [K04150]
* HRH3 (120507080): histamine H3 receptor [K04151]
* 120507977: histamine H3 receptor-like isoform X1 [K04151]
* 120512138: histamine H3 receptor-like [K04151]
* 120512139: histamine H3 receptor-like [K04151]
* HTR1A (120502417): 5-hydroxytryptamine receptor 1A [K04153]
* HTR1F (120504110): 5-hydroxytryptamine receptor 1F [K04153]
* HTR1B (120511288): 5-hydroxytryptamine receptor 1B [K04153]
* HTR1E (120511433): 5-hydroxytryptamine receptor 1E [K04153]
* HTR1D (120511762): 5-hydroxytryptamine receptor 1D [K04153]
* HTR2B (120504201): 5-hydroxytryptamine receptor 2B [K04157]
* HTR2A (120505836): 5-hydroxytryptamine receptor 2A isoform X1 [K04157]
* HTR2C (120506253): 5-hydroxytryptamine receptor 2C isoform X1 [K04157]
* HTR4 (120498744): 5-hydroxytryptamine receptor 4 [K04160]
* HTR5A (120502391): 5-hydroxytryptamine receptor 5A [K04161]
* 120512370: 5-hydroxytryptamine receptor 5A-like isoform X1 [K04161]
* HTR6 (120499411): 5-hydroxytryptamine receptor 6 [K04162]
* HTR7 (120501924): 5-hydroxytryptamine receptor 7 isoform X1 [K04163]
* 120509559: 5-hydroxytryptamine receptor 7-like [K04163]
* TAAR1 (120501327): trace amine-associated receptor 1 [K05051]
* AGT (120501226): angiotensinogen [K09821]
* AGTR1 (120508585): type-1 angiotensin II receptor [K04166]
* AGTR2 (120506201): type-2 angiotensin II receptor [K04167]
* APLN (120512659): apelin [K05225]
* APELA (120497944): apelin receptor early endogenous ligand [K25355]
* APLNR (120501013): apelin receptor [K04174]
* NMB (120509040): neuromedin-B [K05223]
* GRP (120501748): gastrin-releasing peptide [K05224]
* NMBR (120501334): neuromedin-B receptor [K04168]
* GRPR (120504733): gastrin-releasing peptide receptor isoform X1 [K04169]
* KNG1 (120504324): kininogen-1 isoform X1 [K03898]
* BDKRB2 (120503841): B2 bradykinin receptor isoform X1 [K03916]
* C3 (120505096): complement C3 [K03990]
* C3AR1 (120497773): C3a anaphylatoxin chemotactic receptor isoform X1 [K04009]
* C5 (120512351): complement C5 [K03994]
* C5AR1 (120511904): C5a anaphylatoxin chemotactic receptor 1 [K04010]
* CCK (120505011): cholecystokinin [K05226]
* CCKAR (120497459): cholecystokinin receptor type [K04194]
* CCKBR (120499978): gastrin/cholecystokinin type [K04195]
* EDN1 (120503587): endothelin-1 [K16366]
* EDN2 (120511757): endothelin-2 [K16367]
* EDN3 (120507113): endothelin-3 isoform X1 [K05227]
* EDNRA (120500903): endothelin-1 receptor [K04197]
* EDNRB (120504775): endothelin receptor type [K04198]
* 120512642: endothelin receptor type B-like [K04198]
* GAL (120511444): galanin peptides [K05244]
* SPX (120507549): spexin [K25694]
* GALR1 (120503042): galanin receptor type 1 [K04230]
* 120508064: galanin receptor type 1-like [K04230]
* GALR2 (120505503): galanin receptor type 2 isoform X1 [K04231]
* GALR3 (120509964): galanin receptor type 3 [K04232]
* GHSR (120504270): growth hormone secretagogue receptor type 1 [K04284]
* POMC (120504511): pro-opiomelanocortin [K05228]
* MC2R (120500848): adrenocorticotropic hormone receptor [K04200]
* MC3R (120507068): melanocortin receptor 3 [K04201]
* MC4R (120508359): melanocortin receptor 4 [K04202]
* MC5R (120500847): melanocortin receptor 5 [K04203]
* 120495893: promotilin-like [K05265]
* MLNR (120505771): motilin receptor [K05266]
* NMU (120497515): neuromedin-U isoform X1 [K05249]
* NMS (120504694): neuromedin-S [K25690]
* NMUR1 (120504354): neuromedin-U receptor 1 [K05052]
* NMUR2 (120498712): neuromedin-U receptor 2 [K05053]
* NPVF (120502770): pro-FMRFamide-related neuropeptide VF [K25692]
* NPFFR1 (120501060): neuropeptide FF receptor 1 [K04240]
* NPFFR2 (120502683): neuropeptide FF receptor 2 [K08375]
* NPS (120512744): neuropeptide S isoform X1 [K25691]
* NPSR1 (120505026): neuropeptide S receptor [K08376]
* NPY (120501912): pro-neuropeptide Y [K05232]
* 120498209: pancreatic hormone-like [K05233]
* 120498213: peptide YY-like isoform X1 [K05233]
* NPY1R (120498051): neuropeptide Y receptor type 1 [K04204]
* NPY2R (120498040): neuropeptide Y receptor type 2 [K04205]
* 120498636: neuropeptide Y receptor type 2-like [K04205]
* NPY4R2 (120502074): neuropeptide Y receptor type 4-2 [K04206]
* NPY5R (120497950): neuropeptide Y receptor type 5 [K04207]
* 120498435: neuropeptide Y receptor type 6-like [K04208]
* GPR83 (120506654): probable G-protein coupled receptor 83 [K04210]
* 120508765: probable G-protein coupled receptor 83 [K04210]
* 120508775: probable G-protein coupled receptor 83 [K04210]
* NPW (120512959): neuropeptide W [K23141]
* NPBWR1 (120499313): neuropeptides B/W receptor type 1 [K05268]
* NPBWR2 (120507054): neuropeptides B/W receptor type 2 [K08377]
* NTS (120499905): neurotensin/neuromedin N [K05235]
* NTSR1 (120507106): neurotensin receptor type 1 [K04211]
* PENK (120499351): proenkephalin-A [K18832]
* PDYN (120507165): proenkephalin-B [K15840]
* PNOC (120511160): prepronociceptin [K25696]
* OPRD1 (120513886): delta-type opioid receptor [K04213]
* OPRK1 (120499270): kappa-type opioid receptor [K04214]
* OPRM1 (120501397): mu-type opioid receptor [K04215]
* OPRL1 (120507150): nociceptin receptor [K04216]
* OGFR (120507052): opioid growth factor receptor isoform X1 [K27951]
* OGFRL1 (120510216): opioid growth factor receptor-like protein 1 isoform X1 [K27951]
* QRFP (120507523): orexigenic neuropeptide QRFP [K25693]
* QRFPR (120508957): pyroglutamylated RF-amide peptide receptor isoform X1 [K08378]
* HCRT (120496591): orexin [K05246]
* HCRTR2 (120511475): orexin receptor type 2 [K04239]
* 120509653: neurophysin 1-like [K05243]
* OXTR (120495713): oxytocin receptor isoform X1 [K04229]
* SST (120504422): somatostatin [K05237]
* SSTR1 (120500530): somatostatin receptor type 1 [K04217]
* SSTR2 (120505679): somatostatin receptor type 2 [K04218]
* SSTR3 (120510096): somatostatin receptor type 3 [K04219]
* SSTR4 (120505983): somatostatin receptor type 4 [K04220]
* SSTR5 (120513343): somatostatin receptor type 5 [K04221]
* TAC1 (120501936): protachykinin-1 isoform X1 [K05239]
* TACR1 (120499125): substance-P receptor [K04222]
* TACR2 (120496094): substance-K receptor [K04223]
* TACR3 (120499737): neuromedin-K receptor [K04224]
* UTS2 (120511124): urotensin-2 [K05248]
* UTS2B (120504313): urotensin-2B [K24267]
* 120505487: urotensin-2 receptor-like [K04241]
* 120505606: urotensin-2 receptor-like isoform X1 [K04241]
* 120509949: urotensin-2 receptor-like [K04241]
* 120509595: vasotocin-neurophysin VT-like [K05242]
* AVPR1A (120499922): vasopressin V1a receptor [K04226]
* AVPR1B (120497651): vasopressin V1b receptor [K04227]
* 120510796: arg8-vasotocin receptor-like isoform X1 [K04228]
* F2 (120500525): prothrombin [K01313; EC 3.4.21.5]
* 120496702: granzyme B(G,H)-like [K01319; EC 3.4.21.20]
* 120498085: mast cell protease 1A-like [K01319; EC 3.4.21.20]
* 120504508: cathepsin G-like [K01319; EC 3.4.21.20]
* GZMA (120502456): granzyme
* 120501342: plasminogen-like isoform X1 [K01315; EC 3.4.21.7]
* 120506933: plasminogen-like isoform X1 [K01315; EC 3.4.21.7]
* 120497747: trypsin-like [K01312; EC 3.4.21.4]
* F2R (120512069): proteinase-activated receptor 1 [K03914]
* F2RL1 (120511990): proteinase-activated receptor 2 [K04234]
* F2RL2 (120511951): proteinase-activated receptor 3 isoform X1 [K04235]
* F2RL3 (120498106): proteinase-activated receptor 4 [K04236]
* 120503677: prolactin-releasing peptide-like [K05269]
* PRLH (120511480): prolactin-releasing peptide [K05269]
* 120500966: prolactin-releasing peptide receptor-like [K04314]
* PRLHR (120502111): prolactin-releasing peptide receptor [K04314]
* PMCH (120501660): pro-MCH [K05229]
* MCHR1 (120505568): melanin-concentrating hormone receptor 1 isoform X1 [K04320]
* FSHB (120509887): follitropin subunit beta [K05250]
* CGA (120511701): glycoprotein hormones alpha chain [K08522]
* 120501440: follicle-stimulating hormone receptor isoform X1 [K04247]
* 120509430: lutropin subunit beta-like [K08521]
* 120501286: lutropin-choriogonadotropic hormone receptor-like [K04248]
* TSHB (120497633): thyrotropin subunit beta [K05251]
* GPHB5 (120513511): glycoprotein hormone beta-5 [K25484]
* TSHR (120500476): thyrotropin receptor isoform X1 [K04249]
* PTGDR (120500702): prostaglandin D2 receptor [K04332]
* PTGER2 (120500706): prostaglandin E2 receptor EP2 subtype [K04259]
* PTGER3 (120499664): prostaglandin E2 receptor EP3 subtype [K04260]
* PTGER4 (120502528): prostaglandin E2 receptor EP4 subtype [K04261]
* PTGFR (120503322): prostaglandin F2-alpha receptor isoform X1 [K04262]
* TBXA2R (120496421): thromboxane A2 receptor [K04264]
* 120497297: adenosine receptor A1 [K04265]
* ADORA2A (120510310): adenosine receptor A2a [K04266]
* ADORA2B (120507748): adenosine receptor A2b [K04267]
* ADORA3 (120495889): adenosine receptor A3 [K04268]
* P2RY2 (120496490): P2Y purinoceptor 2 [K04269]
* P2RY1 (120504210): P2Y purinoceptor 1 [K04270]
* 120510732: P2Y purinoceptor 1-like [K04270]
* 120511335: P2Y purinoceptor 1-like [K04270]
* P2RY4 (120508756): P2Y purinoceptor 4 [K04271]
* P2RY6 (120496537): P2Y purinoceptor 6 [K04272]
* LPAR6 (120505772): lysophosphatidic acid receptor 6 [K04273]
* 120508748: putative P2Y purinoceptor 10 [K04274]
* 120508749: putative P2Y purinoceptor 10 [K04274]
* P2RY14 (120504257): P2Y purinoceptor 14 [K04299]
* P2RY8 (120510199): P2Y purinoceptor 8 [K08386]
* P2RY13 (120504256): P2Y purinoceptor 13 [K08388]
* 120511190: G-protein coupled receptor 35-like [K04276]
* 120511212: G-protein coupled receptor 35-like [K04276]
* 120511225: G-protein coupled receptor 35-like [K04276]
* CNR1 (120511863): cannabinoid receptor 1 [K04277]
* CNR2 (120513884): cannabinoid receptor 2 [K04278]
* PTAFR (120511660): platelet-activating factor receptor [K04279]
* GNRH1 (120497178): progonadoliberin-1 isoform X1 [K05252]
* 120509716: progonadoliberin-2 [K05252]
* 120509076: gonadotropin-releasing hormone II receptor-like [K04280]
* 120509114: gonadotropin-releasing hormone II receptor-like isoform X1 [K04280]
* TRH (120514016): thyrotropin releasing hormone isoform X1 [K05253]
* 120497850: thyrotropin-releasing hormone receptor-like [K04282]
* TRHR (120500833): thyrotropin-releasing hormone receptor [K04282]
* MTNR1A (120497942): melatonin receptor type 1A [K04285]
* GPR50 (120506214): melatonin-related receptor isoform X1 [K04285]
* MTNR1B (120506782): melatonin receptor type 1B isoform X1 [K04286]
* 120507715: lysophosphatidic acid receptor 1-like [K04289]
* LPAR1 (120513665): lysophosphatidic acid receptor 1 [K04289]
* LPAR2 (120512584): lysophosphatidic acid receptor 2 [K04291]
* LPAR3 (120510886): lysophosphatidic acid receptor 3 [K04294]
* LPAR4 (120508689): lysophosphatidic acid receptor 4 [K04275]
* S1PR1 (120506484): sphingosine 1-phosphate receptor 1 [K04288]
* S1PR2 (120503690): sphingosine 1-phosphate receptor 2 [K04292]
* S1PR3 (120509507): sphingosine 1-phosphate receptor 3 [K04290]
* S1PR4 (120498092): sphingosine 1-phosphate receptor 4 [K04293]
* 120508044: leukotriene B4 receptor 1-like [K04296]
* MAS1 (120501419): proto-oncogene Mas [K04303]
* 120512040: relaxin-3-like [K22000]
* INSL5 (120503361): insulin-like peptide INSL5 [K22001]
* RXFP1 (120498009): relaxin receptor 1 isoform X1 [K04306]
* RXFP3 (120502408): relaxin-3 receptor 1 [K08397]
* CYSLTR1 (120508717): cysteinyl leukotriene receptor 1 [K04322]
* CYSLTR2 (120505760): cysteinyl leukotriene receptor 2 [K04323]
* CALCB (120501467): calcitonin gene-related peptide 2 isoform X1 [K12332]
* ADM (120501080): pro-adrenomedullin [K12333]
* ADM2 (120500112): protein ADM2 [K25343]
* IAPP (120497141): islet amyloid polypeptide [K08039]
* CALCR (120501292): calcitonin receptor isoform X1 [K04576]
* CALCRL (120511502): calcitonin gene-related peptide type 1 receptor [K04577]
* CRH (120499371): corticoliberin [K05256]
* 120507081: corticoliberin-like [K05256]
* UCN (120502868): urocortin [K23142]
* UCN3 (120503464): urocortin-3 [K05257]
* 120498402: corticotropin-releasing factor receptor 1 isoform X1 [K04578]
* CRHR2 (120510600): corticotropin-releasing factor receptor 2 isoform X1 [K04579]
* GIP (120498185): gastric inhibitory polypeptide [K05258]
* 120508278: gastric inhibitory polypeptide receptor-like [K04580]
* GCG (120498111): pro-glucagon [K05259]
* GCGR (120505395): glucagon receptor [K04583]
* 120512911: glucagon receptor-like isoform X1 [K04583]
* GLP1R (120497008): glucagon-like peptide 1 receptor [K04581]
* GLP2R (120505477): glucagon-like peptide 2 receptor [K04582]
* GHRHR (120510593): growth hormone-releasing hormone receptor [K04584]
* PTH (120509926): parathyroid hormone [K05261]
* 120498211: parathyroid hormone/parathyroid hormone-related peptide receptor-like [K04585]
* PTH1R (120510587): parathyroid hormone/parathyroid hormone-related peptide receptor [K04585]
* ADCYAP1 (120500862): pituitary adenylate cyclase-activating polypeptide [K05262]
* ADCYAP1R1 (120510627): pituitary adenylate cyclase-activating polypeptide type I receptor isoform X1 [K04587]
* SCTR (120509096): secretin receptor [K04588]
* VIP (120501468): VIP peptides isoform X1 [K05264]
* 120498403: vasoactive intestinal polypeptide receptor 1-like isoform X1 [K04589]
* 120510584: vasoactive intestinal polypeptide receptor 1-like [K04589]
* VIPR1 (120510624): vasoactive intestinal polypeptide receptor 1 [K04589]
* VIPR2 (120503284): vasoactive intestinal polypeptide receptor 2 [K04590]
* GRM1 (120501378): metabotropic glutamate receptor 1 isoform X1 [K04603]
* GRM2 (120495701): metabotropic glutamate receptor 2 [K04605]
* GRM3 (120509299): metabotropic glutamate receptor 3 [K04606]
* GRM4 (120495898): metabotropic glutamate receptor 4 [K04607]
* GRM5 (120506647): metabotropic glutamate receptor 5 isoform X1 [K04604]
* 120503081: metabotropic glutamate receptor 6-like [K04608]
* GRM7 (120514112): metabotropic glutamate receptor 7 isoform X1 [K04609]
* GRM8 (120510775): metabotropic glutamate receptor 8 isoform X1 [K04610]
* GABBR2 (120503044): gamma-aminobutyric acid type [K04615]
* GABBR1 (120509533): gamma-aminobutyric acid type [K04615]
* GPR156 (120506517): probable G-protein coupled receptor 156 [K04617]
* PAQR9 (120508542): membrane progestin receptor epsilon [K26170]
* GRIN1 (120507435): glutamate receptor ionotropic, NMDA 1 isoform X1 [K05208]
* GRIN2A (120513199): glutamate receptor ionotropic, NMDA 2A isoform X1 [K05209]
* GRIN2B (120498352): glutamate receptor ionotropic, NMDA 2B [K05210]
* GRIN2C (120505695): LOW QUALITY PROTEIN: glutamate receptor ionotropic, NMDA 2C [K05211]
* 120505234: glutamate receptor ionotropic, NMDA 2D-like [K05212]
* 120502676: LOW QUALITY PROTEIN: glutamate receptor ionotropic, NMDA 3A-like [K05213]
* GRIN3B (120514067): glutamate receptor ionotropic, NMDA 3B [K05214]
* GABRA4 (120497435): gamma-aminobutyric acid receptor subunit alpha-4 [K05175]
* GABRA2 (120497475): gamma-aminobutyric acid receptor subunit alpha-2 [K05175]
* GABRA6 (120498512): gamma-aminobutyric acid receptor subunit alpha-6 [K05175]
* GABRA1 (120498608): gamma-aminobutyric acid receptor subunit alpha-1 [K05175]
* GABRA5 (120510194): gamma-aminobutyric acid receptor subunit alpha-5 [K05175]
* GABRA3 (120512661): gamma-aminobutyric acid receptor subunit alpha-3 [K05175]
* GABRB1 (120497517): gamma-aminobutyric acid receptor subunit beta-1 isoform X1 [K05181]
* GABRB2 (120498511): gamma-aminobutyric acid receptor subunit beta-2 isoform X1 [K05181]
* GABRB3 (120504742): gamma-aminobutyric acid receptor subunit beta-3 [K05181]
* GABRD (120511119): gamma-aminobutyric acid receptor subunit delta isoform X1 [K05184]
* 120512698: gamma-aminobutyric acid receptor subunit gamma-4 [K05185]
* GABRG1 (120497495): gamma-aminobutyric acid receptor subunit gamma-1 isoform X1 [K05186]
* GABRG2 (120498607): gamma-aminobutyric acid receptor subunit gamma-2 [K05186]
* GABRG3 (120510196): gamma-aminobutyric acid receptor subunit gamma-3 isoform X1 [K05186]
* GABRP (120497683): gamma-aminobutyric acid receptor subunit pi isoform X1 [K05189]
* 120502065: gamma-aminobutyric acid receptor subunit pi-like [K05189]
* GABRR3 (120504018): gamma-aminobutyric acid receptor subunit rho-3 [K05190]
* GABRR2 (120511270): gamma-aminobutyric acid receptor subunit rho-2 [K05190]
* 120511384: gamma-aminobutyric acid receptor subunit rho-1 [K05190]
* 120512662: gamma-aminobutyric acid receptor subunit beta-4 isoform X1 [K05192]
* LYPD6 (120499293): ly6/PLAUR domain-containing protein 6 [K25367]
* LYPD6B (120512190): ly6/PLAUR domain-containing protein 6B [K25368]
* CHRNA1 (120508736): acetylcholine receptor subunit alpha [K04803]
* CHRNA2 (120503438): neuronal acetylcholine receptor subunit alpha-2 [K04804]
* CHRNA3 (120513258): neuronal acetylcholine receptor subunit alpha-3 [K04805]
* CHRNA4 (120507037): neuronal acetylcholine receptor subunit alpha-4 [K04806]
* CHRNA5 (120513266): neuronal acetylcholine receptor subunit alpha-5 isoform X1 [K04807]
* CHRNA6 (120509504): neuronal acetylcholine receptor subunit alpha-6 [K04808]
* CHRNA7 (120508911): CHRNA7-FAM7A fusion protein [K04809]
* 120509481: neuronal acetylcholine receptor subunit alpha-7-like [K04809]
* CHRNA9 (120497468): neuronal acetylcholine receptor subunit alpha-9 [K04810]
* CHRNA10 (120499982): neuronal acetylcholine receptor subunit alpha-10 isoform X1 [K04811]
* CHRNB2 (120498975): neuronal acetylcholine receptor subunit beta-2 isoform X1 [K04813]
* CHRNB3 (120509505): neuronal acetylcholine receptor subunit beta-3 isoform X1 [K04814]
* CHRNB4 (120513022): neuronal acetylcholine receptor subunit beta-4 [K04815]
* CHRND (120504228): acetylcholine receptor subunit delta [K04816]
* CHRNG (120504227): acetylcholine receptor subunit gamma [K04818]
* P2RX1 (120507728): P2X purinoceptor 1 [K05215]
* P2RX3 (120501012): P2X purinoceptor 3 isoform X1 [K05217]
* P2RX4 (120509615): P2X purinoceptor 4 [K05218]
* P2RX5 (120507809): P2X purinoceptor 5 isoform X1 [K05219]
* 120510368: P2X purinoceptor 6-like isoform X1 [K05221]
* GRIA1 (120498493): glutamate receptor 1 isoform X1 [K05197]
* GRIA2 (120497904): glutamate receptor 2 isoform X1 [K05198]
* GRIA3 (120506146): glutamate receptor 3 isoform X1 [K05199]
* GRIA4 (120506583): glutamate receptor 4 isoform X1 [K05200]
* GRIK1 (120496515): glutamate receptor ionotropic, kainate 1 isoform X1 [K05201]
* GRIK2 (120511322): glutamate receptor ionotropic, kainate 2 isoform X1 [K05202]
* GRIK3 (120511739): glutamate receptor ionotropic, kainate 3 isoform X1 [K05203]
* GRIK4 (120508451): glutamate receptor ionotropic, kainate 4 isoform X1 [K05204]
* GRID1 (120507295): glutamate receptor ionotropic, delta-1 isoform X1 [K05206]
* GRID2 (120502838): glutamate receptor ionotropic, delta-2 isoform X1 [K05207]
* GLRA1 (120498583): glycine receptor subunit alpha-1 isoform X1 [K05193]
* GLRA2 (120504746): glycine receptor subunit alpha-2 isoform X1 [K05194]
* GLRA3 (120498038): glycine receptor subunit alpha-3 isoform X1 [K05195]
* GLRB (120498020): glycine receptor subunit beta [K05196]
* TRPV1 (120507582): transient receptor potential cation channel subfamily V member 1 [K05222]
* TSPO (120508000): translocator protein [K05770]
* NR3C1 (120498452): glucocorticoid receptor [K05771]
* 120498393: somatotropin [K05438]
* 120500563: somatotropin-like [K05438]
* GHR (120502465): growth hormone receptor isoform X1 [K05080]
* THRA (120496629): thyroid hormone receptor alpha [K05547]
* THRB (120503007): thyroid hormone receptor beta isoform X1 [K08362]
* LEP (120500103): leptin [K05424]
* LEPR (120503235): leptin receptor [K05062]
* PRL (120503517): prolactin [K05439]
* 120510749: prolactin-like isoform X1 [K05439]
* PRLR (120502427): prolactin receptor isoform X1 [K05081]
* PGRMC2 (120501847): membrane-associated progesterone receptor component 2 [K17278]
* PGRMC1 (120506149): membrane-associated progesterone receptor component 1 [K17278]
* TMEM97 (120507802): sigma intracellular receptor 2 [K26171]

The pathway described above: Neuroactive ligand-receptor interaction - Passer montanus (Eurasian tree sparrow)
KEGG pathway pmoa04080
Class: Environmental Information Processing > Signaling molecules and interaction
